Cysteine Metabolism in Microbacterium trichothecenolyticum DSM 8608
Subsystem of EMBL GEMs Microbacterium trichothecenolyticum DSM 8608, a genome-scale metabolic model of Microbacterium trichothecenolyticum DSM 8608. It holds 10 reactions and 13 genes.
The model file names no subsystems; reactions are grouped by the subsystem or pathway that their identifiers have in BiGG, VMH, KEGG or MetaCyc, so a group may be only a fragment of its pathway.

1. Alanyl aminopeptidase (cys-gly) (AMPTASECG), EC 3.4.13.18
   Cys-Gly + H2O => L-Cysteine + Glycine  (cytosol)
   Genes: WP_045302609.1 or WP_045302795.1

2. Cysteine synthase  Thiosulfate (AHSERL4), EC 2.5.1.47, 2.5.1.49, 4.2.99.8
   O-Acetyl-L-serine + Reduced thioredoxin + Thiosulfate <=> Acetate + L-Cysteine + H+ + Sulfite + Oxidized thioredoxin  (cytosol)

3. Cysteine Desulfhydrase (CYSDS), EC 4.4.1.8
   L-Cysteine + H2O => Hydrogen sulfide + Ammonium + Pyruvate  (cytosol)
   Genes: WP_045297152.1

4. Cysteine synthase (CYSS), EC 2.5.1.65
   O-Acetyl-L-serine + Hydrogen sulfide => Acetate + L-Cysteine + H+  (cytosol)
   Genes: WP_045297522.1 or WP_045299893.1

5. Sulfite reductase  NADPH2 (SULR), EC 1.8.1.2
   5 H+ + 3 NADPH + Sulfite => 3 H2O + Hydrogen sulfide + 3 NADP+  (cytosol)

6. Sulfate adenyltransferase (SADT2), EC 2.7.7.4
   ATP + GTP + H2O + Sulfate => Adenosine 5'-phosphosulfate + GDP + Phosphate + Diphosphate  (cytosol)
   Genes: WP_045301476.1 or (WP_045299404.1 and WP_045299406.1)

7. Adenylyl-sulfate kinase (ADSK), EC 2.7.1.25
   Adenosine 5'-phosphosulfate + ATP => ADP + H+ + 3'-Phosphoadenylyl sulfate  (cytosol)
   Genes: WP_045301565.1 or (WP_045299404.1 and WP_045299406.1)

8. Phosphoadenylyl-sulfate reductase (thioredoxin) (PAPSR), EC 1.8.4.8
   3'-Phosphoadenylyl sulfate + Reduced thioredoxin => 2 H+ + Adenosine 3',5'-bisphosphate + Sulfite + Oxidized thioredoxin  (cytosol)
   Genes: WP_045297874.1 or WP_045299402.1 or WP_045301944.1

9. 3',5'-bisphosphate nucleotidase (BPNT), EC 3.1.3.7
   H2O + Adenosine 3',5'-bisphosphate => AMP + Phosphate  (cytosol)

10. Serine O-acetyltransferase (SERAT), EC 2.3.1.30
   Acetyl-CoA + L-Serine <=> O-Acetyl-L-serine + CoA  (cytosol)
   Genes: WP_045297519.1